Polymyxin Resistance (SMP0478893, PW500732)

Organism: Neisseria cinerea ATCC 14685
Category: Metabolite Pathway / Metabolic
Propagated by homology from SMP0002065

Reactions among these elements
1. 4-deoxy-4-formamido-α-L-arabinopyranosyl ditrans,octacis-undecaprenyl phosphate + Water => 4-Amino-4-deoxy-α-L-arabinopyranosyl di-trans,octa-cis-undecaprenyl phosphate + Formic acid

Compounds and other labels in the diagram
(KDO)2-lipid A; 10-Formyltetrahydrofolate; 4-Amino-4-deoxy-α-L-arabinopyranosyl di-trans,octa-cis-undecaprenyl phosphate; 4-deoxy-4-formamido-α-L-arabinopyranosyl ditrans,octacis-undecaprenyl phosphate; Carbon dioxide; di-trans,octa-cis-undecaprenyl diphosphate; di-trans,octa-cis-undecaprenyl phosphate; Formic acid; Hydrogen Ion; L-Ara4N-modified KDO2-Lipid A; L-Glutamic acid; NAD; NADH; Oxoglutaric acid; Protein; Tetrahydrofolate; UDP-4-amino-4-deoxy-β-L-arabinopyranose; UDP-4-deoxy-4-formamido-β-L-arabinopyranose; UDP-β-L-Threo-pentapyranos-4-ulose; Uridine diphosphate glucuronic acid; Water

Description
UDP-glucuronic acid compound undergoes a NAD dependent reaction through a bifunctional polymyxin resistance protein to produce UDP-Beta-L-threo-pentapyranos-4-ulose. This compound then reacts with L-glutamic acid through a UDP-4-amino-4-deoxy-L-arabinose--oxoglutarate aminotransferase to produce an oxoglutaric acid and UDP-4-amino-4-deoxy-beta-L-arabinopyranose The latter compound interacts with a N10-formyl-tetrahydrofolate through a bifunctional polymyxin resistance protein ArnA, resulting in a tetrahydrofolate, a hydrogen ion and a UDP-4-deoxy-4-formamido-beta-L-arabinopyranose, which in turn reacts with a product of the methylerythritol phosphate and polysoprenoid biosynthesis pathway, di-trans,octa-cis-undecaprenyl phosphate to produce a 4-deoxy-4-formamido-alpha-L-arabinopyranosyl ditrans, octacis-undecaprenyl phosphate. The compound 4-deoxy-4-formamido-alpha-L-arabinopyranosyl ditrans, octacis-undecaprenyl phosphate hypothetically reacts with water and results in the release of a formic acid and 4-amino-4-deoxy-α-L-arabinopyranosyl ditrans,octacis-undecaprenyl phosphate which in turn reacts with a KDO2-lipid A through a 4-amino-4-deoxy-L-arabinose transferase resulting in the release of a di-trans,octa-cis-undecaprenyl phosphate and a L-Ara4N-modified KDO2-Lipid A